Organism: Steatornis caripensis. Proteins placed by automatic annotation (unreviewed entries).

Other members. Genes: Pts (STECAR_R06454, A0A7K6X1I9)

Pathway: tetrahydrobiopterin biosynthesis (cofactor biosynthesis) in Steatornis caripensis.
